# Biosynthesis of siderophore group nonribosomal peptides - Streptomyces drozdowiczii
KEGG pathway sdrz01053
Organism: Streptomyces drozdowiczii (Prokaryotes > Bacteria > Actinomycetota > Streptomyces)
Projected from a reference pathway through KEGG orthologs, so not all of it need apply to this organism.
Class: Metabolism > Metabolism of terpenoids and polyketides

[Reactions]
Chorismate <=> Isochorismate (R01717, EC 5.4.4.2). Catalysed by isochorismate synthase: dhbC (NEH16_28765).
(2S,3S)-2,3-Dihydro-2,3-dihydroxybenzoate => 2,3-Dihydroxybenzoate. (2S,3S)-2,3-Dihydro-2,3-dihydroxybenzoate + NAD+ <=> 2,3-Dihydroxybenzoate + NADH + H+ (R01505, EC 1.3.1.28). Catalysed by 2,3-dihydro-2,3-dihydroxybenzoate dehydrogenase: NEH16_28210.
2,3-Dihydroxybenzoate => Enterochelin. 6 ATP + 3 2,3-Dihydroxybenzoate + 3 L-Serine <=> Enterochelin + 6 AMP + 6 Diphosphate (R07644, EC 6.3.2.14). Catalysed by 2,3-dihydroxybenzoate---[aryl-carrier protein] ligase: NEH16_28205.
